Solute transport > carrier-mediated transport > glycerate:glycolate transporter (PLGG1)
Glycine max, MapMan bin assignment (MapMan store resource 533)

Identifier: 24.2.18
Parent bin: Solute transport > carrier-mediated transport

Genes assigned to this bin (4):
LOC100807656, glyma.08g266000, LOC100775540, LOC100818144
